# Biosynthesis of various plant secondary metabolites - Mycobacteroides stephanolepidis
KEGG pathway mste00999
Organism: Mycobacteroides stephanolepidis (Prokaryotes > Bacteria > Actinomycetota > Mycobacteroides)
Genes are placed on KEGG's reference pathway by orthology. The organism may not use every step.
Class: Metabolism > Biosynthesis of other secondary metabolites

[Reactions]
  L-Methionine => S-Adenosyl-L-methionine. Orthophosphate + Diphosphate + S-Adenosyl-L-methionine <=> ATP + L-Methionine + H2O (R00177, EC 2.5.1.6). Catalysed by S-adenosylmethionine synthetase: metK (MSTE_02768).
  cis-beta-D-Glucosyl-2-hydroxycinnamate => cis-2-Hydroxycinnamate. cis-beta-D-Glucosyl-2-hydroxycinnamate + H2O <=> cis-2-Hydroxycinnamate + D-Glucose (R04998, EC 3.2.1.21). Catalysed by beta-glucosidase: MSTE_03166.
